Organism: Thermochaetoides thermophila DSM 1495. Proteins placed by automatic annotation (unreviewed entries).

Sub-pathway: (S)-allantoin from urate
Step 1 of 3: factor independent urate hydroxylase (EC 1.7.3.3). Genes: CTHT_0071370 (G0SFM4)
  urate + O2 + H2O = 5-hydroxyisourate + H2O2 [RHEA:21368]

Pathway: urate degradation (purine metabolism) in Thermochaetoides thermophila DSM 1495.
